Protein ubiquitination in Symbiodinium pilosum

Class: Protein modification. Proteins placed by automatic annotation (unreviewed entries).

Other members. Genes: mib1 (SPIL2461_LOCUS2148, A0A812JTG5), PRPF19 (SPIL2461_LOCUS3089, A0A812K814), Dtx3l (SPIL2461_LOCUS3551, A0A812KJK4), Dcaf13 (SPIL2461_LOCUS7470, A0A812NW25), KLHL18 (SPIL2461_LOCUS8207, A0A812PAB6), Skp1 (SPIL2461_LOCUS14307, A0A812TND4), sconC (SPIL2461_LOCUS14795, A0A812U5J4), UBE4B (SPIL2461_LOCUS15216, A0A812UG78), Klhl17 (SPIL2461_LOCUS19632, A0A812WNI6)
